# Acinetobacter junii FAHZZU3110hy

Carbohydrate-active enzymes of this genome, by CAZy family (locus or protein name [GenBank protein]).
Taxonomy ID: 40215
Lineage: cellular organisms; Bacteria; Pseudomonadati; Pseudomonadota; Gammaproteobacteria; Moraxellales; Moraxellaceae; Acinetobacter
Glycoside Hydrolases (GH) in 11 proteins; GlycosylTransferases (GT) in 22 proteins; Carbohydrate Esterases (CE) in 1 proteins; Carbohydrate-Binding Modules (CBM) in 6 proteins

GH3 (1): U6038_02585 (NagZ) [WQN51137.1]
GH23 (3): U6038_13805 [WQN50249.1]; U6038_11475 [WQN49841.1]; U6038_11460 [WQN49838.1]
GH23+CBM50+CBM50+CBM50+CBM50+CBM50+CBM50+CBM50+CBM50 (1): U6038_05390 [WQN51627.1]
GH24 (1): U6038_09440 [WQN49478.1]
GH25 (1): U6038_00995 [WQN52113.1]
GH103 (2): U6038_16085 [WQN50657.1]; U6038_11055 (MltB) [WQN49768.1]
GHnc (2): U6038_06020 (MltG) [WQN51738.1]; U6038_11060 [WQN49769.1]
GT2 (3): U6038_00580 [WQN50778.1]; U6038_00425 [WQN50750.1]; U6038_00420 [WQN50749.1]
GT2+GT2 (1): U6038_13400 [WQN50177.1]
GT4 (7): U6038_00355 [WQN50736.1]; U6038_13530 [WQN50202.1]; U6038_00350 [WQN50735.1]; U6038_13395 [WQN50176.1]; U6038_13390 [WQN50175.1]; U6038_00410 [WQN50747.1]; U6038_00345 [WQN50734.1]
GT19 (1): U6038_08335 (LpxB) [WQN49289.1]
GT25 (1): U6038_13385 [WQN50174.1]
GT28 (1): U6038_15510 (MurG) [WQN50556.1]
GT30 (1): U6038_15385 [WQN50531.1]
GT51 (3): U6038_04790 (MtgA) [WQN51518.1]; U6038_14725 (PonA) [WQN50412.1]; U6038_10815 (MrcB) [WQN49727.1]
GT119 (2): U6038_01220 (FtsW) [WQN50892.1]; U6038_09115 (RodA) [WQN49420.1]
GT121 (2): U6038_13360 [WQN50170.1]; U6038_00265 [WQN50720.1]
CE11 (1): U6038_15480 (LpxC) [WQN50550.1]
CBM50 (3): U6038_05345 [WQN51619.1]; U6038_00915 [WQN50839.1]; U6038_12495 (LysM) [WQN50020.1]
CBM50+CBM50 (1): U6038_00775 [WQN50811.1]
CBMnc (1): U6038_09210 [WQN52189.1]